RNA biosynthesis > RNA polymerase III-dependent transcription > TFIIIc transcription factor complex
Chlamydomonas reinhardtii, MapMan bin assignment (PLAZA 5.0)

Identifier: 15.4.4
Parent bin: RNA biosynthesis > RNA polymerase III-dependent transcription
Child terms with annotated genes: RNA biosynthesis > RNA polymerase III-dependent transcription > TFIIIc transcription factor complex > component TFC1/Tau95 (1); RNA biosynthesis > RNA polymerase III-dependent transcription > TFIIIc transcription factor complex > promotor-binding component TFC3 (1); RNA biosynthesis > RNA polymerase III-dependent transcription > TFIIIc transcription factor complex > component TFC4/Tau131 (1); RNA biosynthesis > RNA polymerase III-dependent transcription > TFIIIc transcription factor complex > component TFC7/Tau55 (1)

RNA biosynthesis > RNA polymerase III-dependent transcription > TFIIIc transcription factor complex > component TFC1/Tau95 (1):
CHLRE_13g576250v5

RNA biosynthesis > RNA polymerase III-dependent transcription > TFIIIc transcription factor complex > promotor-binding component TFC3 (1):
CHLRE_12g518107v5

RNA biosynthesis > RNA polymerase III-dependent transcription > TFIIIc transcription factor complex > component TFC4/Tau131 (1):
- CHLRE_10g464950v5 (uncharacterized protein)

RNA biosynthesis > RNA polymerase III-dependent transcription > TFIIIc transcription factor complex > component TFC7/Tau55 (1):
CHLRE_10g440100v5
